MapMan bin: Nutrient uptake > metal homeostasis > copper > uptake transport
Species: Chenopodium quinoa
Database: MapMan bin assignment (PLAZA 5.0)
Identifier: 25.4.3.2
Parent bin: Nutrient uptake > metal homeostasis > copper
Child terms with annotated genes: Nutrient uptake > metal homeostasis > copper > uptake transport > copper transporter (COPT) (7); Nutrient uptake > metal homeostasis > copper > uptake transport > copper chaperone (CCH) (2)

Nutrient uptake > metal homeostasis > copper > uptake transport > copper transporter (COPT) (7):
AUR62025257, LOC110688344, LOC110721787, LOC110683289, LOC110683290, AUR62020064, AUR62029441

Nutrient uptake > metal homeostasis > copper > uptake transport > copper chaperone (CCH) (2):
- LOC110700058 (copper transport protein ATX1-like)
- LOC110723252 (copper transport protein ATX1-like)
